Organism: Mediterraneibacter butyricigenes. Proteins placed by automatic annotation (unreviewed entries).

Sub-pathway: (S)-dihydroorotate from bicarbonate
Step 1 of 3: carbamoyl-phosphate synthase (glutamine-hydrolyzing) (EC 6.3.5.5); glutaminase (EC 3.5.1.2). Genes: carA (KGMB01110_27670, A0A391P3F3)
  hydrogencarbonate + L-glutamine + 2 ATP + H2O = carbamoyl phosphate + L-glutamate + 2 ADP + phosphate + 2 H(+) [RHEA:18633]
  L-glutamine + H2O = L-glutamate + NH4(+) [RHEA:15889]
Step 1 of 3: carbamoyl-phosphate synthase (glutamine-hydrolyzing) (EC 6.3.5.5); carbamoyl-phosphate synthase (ammonia) (EC 6.3.4.16). Genes: carB1 (KGMB01110_27680, A0A391PMF2)
  hydrogencarbonate + L-glutamine + 2 ATP + H2O = carbamoyl phosphate + L-glutamate + 2 ADP + phosphate + 2 H(+) [RHEA:18633]
  hydrogencarbonate + NH4(+) + 2 ATP = carbamoyl phosphate + 2 ADP + phosphate + 2 H(+) [RHEA:18029]
Step 2 of 3: aspartate carbamoyltransferase (EC 2.1.3.2). Genes: pyrB (KGMB01110_02230, A0A391NY07)
  carbamoyl phosphate + L-aspartate = N-carbamoyl-L-aspartate + phosphate + H(+) [RHEA:20013]
Step 3 of 3: dihydroorotase (EC 3.5.2.3). Genes: pyrC (KGMB01110_23600, A0A391P1M5)
  (S)-dihydroorotate + H2O = N-carbamoyl-L-aspartate + H(+) [RHEA:24296]

Sub-pathway: orotate from (S)-dihydroorotate (NAD(+) route)
Step 1 of 1: dihydroorotate dehydrogenase (NAD(+)) (EC 1.3.1.14). Genes: pyrD (KGMB01110_23630, A0A391P3B7)
  (S)-dihydroorotate + NAD(+) = orotate + NADH + H(+) [RHEA:13513]
  (S)-dihydroorotate + A = orotate + AH2 [RHEA:18073]

Sub-pathway: UMP from orotate
Step 1 of 2: orotate phosphoribosyltransferase (EC 2.4.2.10). Genes: pyrE (KGMB01110_23740, A0A391PAB5)
  orotidine 5'-phosphate + diphosphate = orotate + 5-phospho-alpha-D-ribose 1-diphosphate [RHEA:10380]
Step 2 of 2: orotidine-5'-phosphate decarboxylase (EC 4.1.1.23). Genes: pyrF (KGMB01110_23610, A0A391P300)
  orotidine 5'-phosphate + H(+) = UMP + CO2 [RHEA:11596]

Not placed at a step:
Other members. Genes: pyrK (KGMB01110_23620, A0A391P6K0)

Pathway: UMP biosynthesis via de novo pathway (pyrimidine metabolism) in Mediterraneibacter butyricigenes.
